MapMan bin: Protein degradation > peptidase families > serine-type peptidase activities > Rhomboid protease
Species: Galdieria sulphuraria
Database: MapMan bin assignment (Mercator4 X4, Ensembl Plants 39)
Identifier: 19.5.2.8
Parent bin: Protein degradation > peptidase families > serine-type peptidase activities

Genes assigned to this bin (7):
Gasu_16430, Gasu_20830, Gasu_35020, Gasu_35410, Gasu_46630, Gasu_49270, Gasu_57020
